Pathway: Valine, leucine and isoleucine degradation - Bernardetia litoralis
KEGG pathway fli00280
Organism: Bernardetia litoralis (Prokaryotes > Bacteria > Bacteroidota > Bernardetia)
The steps and any description are KEGG's general ones. This genome's genes are matched to them by orthology.
Class: Metabolism > Amino acid metabolism

Leucine degradation, leucine => acetoacetate + acetyl-CoA (module M00036, partly present)
1. L-Leucine <=> 4-Methyl-2-oxopentanoate. L-Leucine + 2-Oxoglutarate <=> 4-Methyl-2-oxopentanoate + L-Glutamate (R01090, EC 2.6.1.42). Catalysed by branched-chain amino acid aminotransferase: Fleli_0251.
2. 4-Methyl-2-oxopentanoate + Enzyme N6-(lipoyl)lysine => [Dihydrolipoyllysine-residue (2-methylpropanoyl)transferase] S-(3-methylbutanoyl)dihydrolipoyllysine. 4-Methyl-2-oxopentanoate + Thiamin diphosphate <=> 3-Methyl-1-hydroxybutyl-ThPP + CO2 (R07601, EC 1.2.4.4). Catalysed by 2-oxoisovalerate dehydrogenase E1 component: Fleli_3773. Then: 3-Methyl-1-hydroxybutyl-ThPP + Enzyme N6-(lipoyl)lysine <=> [Dihydrolipoyllysine-residue (2-methylpropanoyl)transferase] S-(3-methylbutanoyl)dihydrolipoyllysine + Thiamin diphosphate (R07602, EC 1.2.4.4). Catalysed by 2-oxoisovalerate dehydrogenase E1 component: Fleli_3773.
3. [Dihydrolipoyllysine-residue (2-methylpropanoyl)transferase] S-(3-methylbutanoyl)dihydrolipoyllysine => 3-Methylbutanoyl-CoA + Enzyme N6-(dihydrolipoyl)lysine. Reaction R04097. No gene is listed for this step.
4. Enzyme N6-(dihydrolipoyl)lysine => Enzyme N6-(lipoyl)lysine. Enzyme N6-(dihydrolipoyl)lysine + NAD+ <=> Enzyme N6-(lipoyl)lysine + NADH + H+ (R07618, EC 1.8.1.4). Catalysed by dihydrolipoyl dehydrogenase: Fleli_1910, Fleli_3779.
5. From the product of step 3: 3-Methylbutanoyl-CoA => 3-Methylcrotonyl-CoA. Reaction R04095. No gene is listed for this step.
6. 3-Methylcrotonyl-CoA => 3-Methylglutaconyl-CoA. ATP + 3-Methylcrotonyl-CoA + HCO3- <=> ADP + Orthophosphate + 3-Methylglutaconyl-CoA (R04138, EC 6.4.1.4). Catalysed by 3-methylcrotonyl-CoA carboxylase beta subunit: Fleli_3437.
7. 3-Methylglutaconyl-CoA <=> (S)-3-Hydroxy-3-methylglutaryl-CoA. (S)-3-Hydroxy-3-methylglutaryl-CoA <=> 3-Methylglutaconyl-CoA + H2O (R02085, EC 4.2.1.18). Catalysed by methylglutaconyl-CoA hydratase: Fleli_3451.
8. (S)-3-Hydroxy-3-methylglutaryl-CoA => Acetoacetate. (S)-3-Hydroxy-3-methylglutaryl-CoA <=> Acetyl-CoA + Acetoacetate (R01360, EC 4.1.3.4). Catalysed by hydroxymethylglutaryl-CoA lyase: Fleli_0554.

Propanoyl-CoA metabolism, propanoyl-CoA => succinyl-CoA (module M00741, partly present)
1. Propanoyl-CoA => (S)-Methylmalonyl-CoA. ATP + Propanoyl-CoA + HCO3- <=> ADP + Orthophosphate + (S)-Methylmalonyl-CoA (R01859, EC 6.4.1.3). Catalysed by propionyl-CoA carboxylase beta subunit: Fleli_2133.
2. (S)-Methylmalonyl-CoA <=> (R)-Methylmalonyl-CoA. (R)-Methylmalonyl-CoA <=> (S)-Methylmalonyl-CoA (R02765, EC 5.1.99.1). Catalysed by methylmalonyl-CoA/ethylmalonyl-CoA epimerase: Fleli_3147.
3. (R)-Methylmalonyl-CoA <=> Succinyl-CoA (R00833, EC 5.4.99.2). Catalysed by methylmalonyl-CoA mutase: Fleli_0025, Fleli_0690.

Further reactions
  L-Leucine <=> 4-Methyl-2-oxopentanoate. L-Leucine + H2O + NAD+ <=> 4-Methyl-2-oxopentanoate + Ammonia + NADH + H+ (R01088, EC 1.4.1.9). Catalysed by leucine dehydrogenase: Fleli_1154.
  3-Methyl-2-oxobutanoic acid + Thiamin diphosphate => 2-Methyl-1-hydroxypropyl-ThPP. 3-Methyl-2-oxobutanoic acid + Thiamin diphosphate <=> 2-Methyl-1-hydroxypropyl-ThPP + CO2 (R07599, EC 1.2.4.4). Catalysed by 2-oxoisovalerate dehydrogenase E1 component: Fleli_3773.
  2-Methyl-1-hydroxypropyl-ThPP + Enzyme N6-(lipoyl)lysine <=> [Dihydrolipoyllysine-residue (2-methylpropanoyl)transferase] S-(2-methylpropanoyl)dihydrolipoyllysine + Thiamin diphosphate (R07600, EC 1.2.4.4). Catalysed by 2-oxoisovalerate dehydrogenase E1 component: Fleli_3773.
  (S)-3-Methyl-2-oxopentanoic acid + Thiamin diphosphate => 2-Methyl-1-hydroxybutyl-ThPP. (S)-3-Methyl-2-oxopentanoic acid + Thiamin diphosphate <=> 2-Methyl-1-hydroxybutyl-ThPP + CO2 (R07603, EC 1.2.4.4). Catalysed by 2-oxoisovalerate dehydrogenase E1 component: Fleli_3773.
  Enzyme N6-(lipoyl)lysine + 2-Methyl-1-hydroxybutyl-ThPP => [Dihydrolipoyllysine-residue (2-methylpropanoyl)transferase] S-(2-methylbutanoyl)dihydrolipoyllysine + Thiamin diphosphate. 2-Methyl-1-hydroxybutyl-ThPP + Enzyme N6-(lipoyl)lysine <=> [Dihydrolipoyllysine-residue (2-methylpropanoyl)transferase] S-(2-methylbutanoyl)dihydrolipoyllysine + Thiamin diphosphate (R07604, EC 1.2.4.4). Catalysed by 2-oxoisovalerate dehydrogenase E1 component: Fleli_3773.
  2-Methylacetoacetyl-CoA => Propanoyl-CoA + Acetyl-CoA. Propanoyl-CoA + Acetyl-CoA <=> CoA + 2-Methylacetoacetyl-CoA (R00927, EC 2.3.1.16). Catalysed by acetyl-CoA acyltransferase: Fleli_3466.
  Acetyl-CoA <=> Acetoacetyl-CoA. 2 Acetyl-CoA <=> CoA + Acetoacetyl-CoA (R00238, EC 2.3.1.16, 2.3.1.9). Catalysed by acetyl-CoA C-acetyltransferase: Fleli_1909; acetyl-CoA acyltransferase: Fleli_3466.
  Acetyl-CoA + Acetoacetyl-CoA => (S)-3-Hydroxy-3-methylglutaryl-CoA. (S)-3-Hydroxy-3-methylglutaryl-CoA + CoA <=> Acetyl-CoA + H2O + Acetoacetyl-CoA (R01978, EC 2.3.3.10). Catalysed by hydroxymethylglutaryl-CoA synthase: Fleli_3438.
  (S)-Methylmalonate semialdehyde => Methylmalonate. (S)-Methylmalonate semialdehyde + NAD+ + H2O <=> Methylmalonate + NADH + H+ (R03869, EC 1.2.1.3). Catalysed by aldehyde dehydrogenase (NAD+): Fleli_0897.
  Acetoacetate <=> Acetoacetyl-CoA. Succinyl-CoA + Acetoacetate <=> Succinate + Acetoacetyl-CoA (R00410, EC 2.8.3.5). Catalysed by 3-oxoacid CoA-transferase subunit A: Fleli_2796; 3-oxoacid CoA-transferase subunit B: Fleli_2795.
  L-Valine <=> 3-Methyl-2-oxobutanoic acid. L-Valine + 2-Oxoglutarate <=> 3-Methyl-2-oxobutanoic acid + L-Glutamate (R01214, EC 2.6.1.42). Catalysed by branched-chain amino acid aminotransferase: Fleli_0251.
  L-Valine <=> 3-Methyl-2-oxobutanoic acid. L-Valine + H2O + NAD+ <=> 3-Methyl-2-oxobutanoic acid + Ammonia + NADH + H+ (R01434, EC 1.4.1.9). Catalysed by leucine dehydrogenase: Fleli_1154.
  L-Isoleucine <=> (S)-3-Methyl-2-oxopentanoic acid. L-Isoleucine + 2-Oxoglutarate <=> (S)-3-Methyl-2-oxopentanoic acid + L-Glutamate (R02199, EC 2.6.1.42). Catalysed by branched-chain amino acid aminotransferase: Fleli_0251.
